Organism: Neorhizobium lilium. Proteins placed by automatic annotation (unreviewed entries).

Sub-pathway: (S)-tetrahydrodipicolinate from L-aspartate
Step 1 of 4: aspartate kinase (EC 2.7.2.4). Genes: EPK99_24530 (A0A3S3VDU4)
  L-aspartate + ATP = 4-phospho-L-aspartate + ADP [RHEA:23776]
Step 2 of 4: aspartate-semialdehyde dehydrogenase (EC 1.2.1.11). Genes: asd (EPK99_24085, A0A3S3TTT2)
  L-aspartate 4-semialdehyde + phosphate + NADP(+) = 4-phospho-L-aspartate + NADPH + H(+) [RHEA:24284]
Step 3 of 4: 4-hydroxy-tetrahydrodipicolinate synthase (EC 4.3.3.7). Genes: dapA (EPK99_19970, A0A3S3SBA8)
  L-aspartate 4-semialdehyde + pyruvate = (2S,4S)-4-hydroxy-2,3,4,5-tetrahydrodipicolinate + H2O + H(+) [RHEA:34171]
Step 4 of 4: 4-hydroxy-tetrahydrodipicolinate reductase (EC 1.17.1.8). Genes: dapB (EPK99_13175, A0A3S3RS52)
  (S)-2,3,4,5-tetrahydrodipicolinate + NADP(+) + H2O = (2S,4S)-4-hydroxy-2,3,4,5-tetrahydrodipicolinate + NADPH + H(+) [RHEA:35331]
  (S)-2,3,4,5-tetrahydrodipicolinate + NAD(+) + H2O = (2S,4S)-4-hydroxy-2,3,4,5-tetrahydrodipicolinate + NADH + H(+) [RHEA:35323]

Sub-pathway: LL-2,6-diaminopimelate from (S)-tetrahydrodipicolinate (succinylase route)
Step 1 of 3: 2,3,4,5-tetrahydropyridine-2,6-dicarboxylate N-succinyltransferase (EC 2.3.1.117). Genes: dapD (EPK99_14350, A0A3S3VKZ3)
  (S)-2,3,4,5-tetrahydrodipicolinate + succinyl-CoA + H2O = (S)-2-succinylamino-6-oxoheptanedioate + CoA [RHEA:17325]
Step 3 of 3: succinyl-diaminopimelate desuccinylase (EC 3.5.1.18). Genes: dapE (EPK99_14355, A0A444LFP2)
  N-succinyl-(2S,6S)-2,6-diaminopimelate + H2O = (2S,6S)-2,6-diaminopimelate + succinate [RHEA:22608]

Sub-pathway: DL-2,6-diaminopimelate from LL-2,6-diaminopimelate
Step 1 of 1: diaminopimelate epimerase (EC 5.1.1.7). Genes: dapF (EPK99_21815, A0A444LC65)
  (2S,6S)-2,6-diaminopimelate = meso-2,6-diaminopimelate [RHEA:15393]

Sub-pathway: L-lysine from DL-2,6-diaminopimelate
Step 1 of 1: diaminopimelate decarboxylase (EC 4.1.1.20). Genes: lysA (EPK99_24705, A0A444LA48)
  meso-2,6-diaminopimelate + H(+) = L-lysine + CO2 [RHEA:15101]

Pathway: L-lysine biosynthesis via DAP pathway (amino-acid biosynthesis) in Neorhizobium lilium.
